Organism: Nyctiprogne leucopyga. Proteins placed by automatic annotation (unreviewed entries).

Other members. Genes: Cox6a1 (NYCLEU_R11374, A0A7L4BS74), Cox7b (NYCLEU_R05992, A0A7L4BV20), Cox4i1 (NYCLEU_R00945, A0A7L4CII7), Cox5a (NYCLEU_R06556, A0A7L4CNV4), Cox7c (NYCLEU_R01272, A0A7L4CPS2)

Pathway: oxidative phosphorylation (energy metabolism) in Nyctiprogne leucopyga.
